Selenocysteinyl-tRNA(Sec) biosynthesis in Acinetobacter guerrae

Class: Aminoacyl-tRNA biosynthesis. Proteins placed by automatic annotation (unreviewed entries).

Sub-pathway: L-seryl-tRNA(Sec) from L-serine and tRNA(Sec)
Step 1 of 1: serine--tRNA ligase (EC 6.1.1.11). Genes: serS (D7V21_12590, A0A3A8EU74)
  tRNA(Ser) + L-serine + ATP = L-seryl-tRNA(Ser) + AMP + diphosphate + H(+) [RHEA:12292]
  tRNA(Sec) + L-serine + ATP = L-seryl-tRNA(Sec) + AMP + diphosphate + H(+) [RHEA:42580]
